RNA polymerase - Fervidobacterium pennivorans
KEGG pathway fpe03020
Organism: Fervidobacterium pennivorans (Prokaryotes > Bacteria > Thermotogota > Fervidobacterium)
Projected from a reference pathway through KEGG orthologs, so not all of it need apply to this organism.
Class: Genetic Information Processing > Transcription

Genes
- Ferpe_2056: DNA-directed RNA polymerase subunit beta [K03043; EC 2.7.7.6]
- Ferpe_2055: DNA-directed RNA polymerase, beta' subunit/160 kD subunit [K03046; EC 2.7.7.6]
- Ferpe_1388: DNA-directed RNA polymerase, alpha subunit [K03040; EC 2.7.7.6]
- Ferpe_1964: DNA-directed RNA polymerase, subunit K/omega [K03060; EC 2.7.7.6]
